Moraxella bovis SAM57994

Carbohydrate-active enzymes of this genome, by CAZy family (locus or protein name [GenBank protein]).
Taxonomy ID: 476
Lineage: cellular organisms; Bacteria; Pseudomonadati; Pseudomonadota; Gammaproteobacteria; Moraxellales; Moraxellaceae; Moraxella
Glycoside Hydrolases (GH) in 10 proteins; GlycosylTransferases (GT) in 18 proteins; Carbohydrate Esterases (CE) in 1 proteins; Carbohydrate-Binding Modules (CBM) in 8 proteins

GH3
  LP114_08035 (NagZ) [UYZ88419.1]
GH23
  LP114_08560 [UYZ88514.1]
  LP114_10880 [UYZ88928.1]
  LP114_08250 [UYZ88455.1]
GH23+CBM50+CBM50+CBM50+CBM50+CBM50+CBM50
  LP114_09665 [UYZ88704.1]
GH103
  LP114_05060 [UYZ90444.1]
  LP114_13490 [UYZ89401.1]
GHnc
  LP114_12115 [UYZ89140.1]
  LP114_14395 [UYZ90979.1]
GT2
  LP114_00715 [UYZ89658.1]
GT2+GT2
  LP114_00700 [UYZ89655.1]
  LP114_06570 [UYZ90719.1]
GT4
  LP114_06545 [UYZ90714.1]
  LP114_06560 [UYZ90717.1]
  LP114_07705 [UYZ88360.1]
GT19
  LP114_02780 [UYZ90028.1]
GT25
  LP114_06565 [UYZ90718.1]
  LP114_06555 [UYZ90716.1]
GT28
  LP114_10410 (MurG) [UYZ88837.1]
GT30
  LP114_09925 [UYZ88749.1]
GT32
  LP114_06550 [UYZ90715.1]
GT51
  LP114_02905 [UYZ90048.1]
  LP114_08545 (MrcB) [UYZ88511.1]
  LP114_04420 (MtgA) [UYZ90885.1]
GT107+GT107
  LP114_00900 [UYZ89693.1]
GT119
  LP114_01665 [UYZ89832.1]
  LP114_07890 (RodA) [UYZ88395.1]
CE11
  LP114_01990 (LpxC) [UYZ90863.1]
CBM50
  LP114_12725 (LysM) [UYZ89256.1]
  LP114_12205 (VgrG) [UYZ89157.1]
  LP114_14150 [UYZ89519.1]
  LP114_10695 [UYZ88891.1]
  LP114_06620 [UYZ90726.1]
CBM50+CBM50
  LP114_12125 [UYZ89142.1]
CBM50+CBM50+GH19
  LP114_12155 [UYZ89147.1]